One subsystem of EMBL GEMs Cyclobacterium marinum DSM 745, a genome-scale metabolic model of Cyclobacterium marinum DSM 745: 9 reactions and 9 genes.
The model file names no subsystems; reactions are grouped by the subsystem or pathway that their identifiers have in BiGG, VMH, KEGG or MetaCyc, so a group may be only a fragment of its pathway.

1. Agmatine deaminase, EC 3.5.3.12
   Agmatine + H2O => H+ + Ammonium + N-Carbamoylputrescine  (cytosol)
   Genes: WP_014022018.1

2. N-carbamoylputrescine amidohydrolase
   2 H+ + 2 H2O + N-Carbamoylputrescine => Bicarbonate + Ammonium + Putrescine  (cytosol)
   Genes: WP_014022019.1

3. Allantoinase, EC 3.5.2.5
   Allantoin + H2O => Allantoate + H+  (cytosol)
   Genes: WP_014020019.1 or WP_014020531.1 or WP_014022753.1

4. GLYCL 2, EC 2.1.2.10
   CO2 + 5,10-Methylenetetrahydrofolate + NADH + Ammonium => Glycine + NAD+ + 5,6,7,8-Tetrahydrofolate  (cytosol)
   Genes: WP_014020808.1

5. Carboxylic acid dissociation
   CO2 + H2O <=> Carbonic acid  (cytosol)
   Genes: WP_014022143.1 or WP_014022144.1

6. Ferredoxin-nitrate reductase, EC 1.7.7.2
   2 H+ + Nitrate + 2 Reduced ferredoxin => H2O + Nitrite + 2 Oxidized ferredoxin  (cytosol)
   Genes: WP_014021745.1

7. Nitrite Reductase (Ubiquinole-8, periplasm)
   3 Ubiquinol-8 [cytosol] + 2 H+ [periplasm] + Nitrite [periplasm] => 3 Ubiquinone-8 [cytosol] + 2 H2O [periplasm] + Ammonium [periplasm]

8. Nitrite Reductase (Menaquinole-8, periplasm)
   3 Menaquinol 8 [cytosol] + 2 H+ [periplasm] + Nitrite [periplasm] => 3 Menaquinone 8 [cytosol] + 2 H2O [periplasm] + Ammonium [periplasm]

9. Ureidoglycolate hydrolase, EC 3.5.3.19
   2 H+ + H2O + (-)-Ureidoglycolate => CO2 + Glyoxylate + 2 Ammonium  (cytosol)

Genes: WP_014022018.1, WP_014020019.1, WP_014020531.1, WP_014022753.1, WP_014022019.1, WP_014020808.1, WP_014022143.1, WP_014022144.1, WP_014021745.1

Subsystem: Nitrogen metabolism